EMBL GEMs Clostridium akagii DSM 12554: Cofactor and Prosthetic Group Biosynthesis
Organism: Clostridium akagii DSM 12554
94 reactions and 83 genes.
The model file names no subsystems; reactions are grouped by the subsystem or pathway that their identifiers have in BiGG, VMH, KEGG or MetaCyc, so a group may be only a fragment of its pathway.

1. Acyl-carrier protein synthase (ACPS1), EC 2.7.8.7
   Apoprotein + CoA -> Acyl carrier protein + H+ + Adenosine 3',5'-bisphosphate  (cytosol)
   Genes: WP_026883731.1

2. 4-amino-4-deoxychorismate synthase (ADCS), EC 2.6.1.85
   Chorismate + L-Glutamine -> 4-amino-4-deoxychorismate + L-Glutamate  (cytosol)
   Genes: WP_026884824.1 and WP_026884825.1

3. 4-aminobenzoate synthase (ADCL), EC 4.1.3.38
   4-amino-4-deoxychorismate -> 4-Aminobenzoate + H+ + Pyruvate  (cytosol)
   Genes: WP_026883095.1 or WP_026884826.1

4. 1-deoxy-D-xylulose 5-phosphate synthase (DXPS), EC 2.2.1.7
   Glyceraldehyde 3-phosphate + H+ + Pyruvate -> CO2 + 1-deoxy-D-xylulose 5-phosphate  (cytosol)
   Genes: WP_026881326.1

5. 1-deoxy-D-xylulose reductoisomerase (DXPRIi), EC 1.1.1.267
   1-deoxy-D-xylulose 5-phosphate + H+ + NADPH -> 2-C-methyl-D-erythritol 4-phosphate + NADP+  (cytosol)
   Genes: WP_026882299.1

6. 2-C-methyl-D-erythritol 4-phosphate cytidylyltransferase (MEPCT), EC 2.7.7.60
   2-C-methyl-D-erythritol 4-phosphate + CTP + H+ -> 4-(cytidine 5'-diphospho)-2-C-methyl-D-erythritol + Diphosphate  (cytosol)
   Genes: WP_026883575.1

7. 4-(cytidine 5'-diphospho)-2-C-methyl-D-erythritol kinase (CDPMEK), EC 2.7.1.148
   4-(cytidine 5'-diphospho)-2-C-methyl-D-erythritol + ATP -> 2-phospho-4-(cytidine 5'-diphospho)-2-C-methyl-D-erythritol + ADP + H+  (cytosol)
   Genes: WP_026882077.1

8. 2-C-methyl-D-erythritol 2,4-cyclodiphosphate synthase (MECDPS), EC 4.6.1.12
   2-phospho-4-(cytidine 5'-diphospho)-2-C-methyl-D-erythritol -> 2-C-methyl-D-erythritol 2,4-cyclodiphosphate + CMP  (cytosol)
   Genes: WP_035795763.1

9. 2C-methyl-D-erythritol 2,4 cyclodiphosphate dehydratase (MECDPDH2)
   2-C-methyl-D-erythritol 2,4-cyclodiphosphate + NADH -> 1-hydroxy-2-methyl-2-(E)-butenyl 4-diphosphate + H2O + NAD+  (cytosol)
   Genes: WP_026882297.1 or WP_026884038.1

10. 1-hydroxy-2-methyl-2-(E)-butenyl 4-diphosphate reductase (dmpp) (DMPPS), EC 1.17.1.2
   H+ + 1-hydroxy-2-methyl-2-(E)-butenyl 4-diphosphate + NADH -> Dimethylallyl diphosphate + H2O + NAD+  (cytosol)
   Genes: WP_026883031.1

11. Dimethylallyltranstransferase (DMATT), EC 2.5.1.1
   Dimethylallyl diphosphate + Isopentenyl diphosphate -> Geranyl diphosphate + Diphosphate  (cytosol)
   Genes: WP_026881324.1

12. Geranyltranstransferase (GRTT), EC 2.5.1.10
   Geranyl diphosphate + Isopentenyl diphosphate -> Farnesyl diphosphate + Diphosphate  (cytosol)
   Genes: WP_026881324.1

13. Octaprenyl pyrophosphate synthase (OCTDPS), EC 2.5.1.90
   Farnesyl diphosphate + 5 Isopentenyl diphosphate -> All-trans-Octaprenyl diphosphate + 5 Diphosphate  (cytosol)

14. 1,4-dihydroxy-2-naphthoate octaprenyltransferase (DHNAOT)
   1,4-Dihydroxy-2-naphthoate + All-trans-Octaprenyl diphosphate -> 2-Demethylmenaquinone 8 + CO2 + H+ + Diphosphate  (cytosol)

15. S-adenosylmethione:2-demethylmenaquinone methyltransferase (AMMQT8_2)
   2-Demethylmenaquinone 8 + S-Adenosyl-L-methionine -> S-Adenosyl-L-homocysteine + H+ + Menaquinone 8  (cytosol)
   Genes: WP_026884730.1

16. Undecaprenyl diphosphate synthase (UDCPDPS), EC 2.5.1, 2.5.1.31, 2.5.1.
   Farnesyl diphosphate + 8 Isopentenyl diphosphate -> 8 Diphosphate + Undecaprenyl diphosphate  (cytosol)
   Genes: WP_026882302.1 or WP_026884495.1

17. 1-hydroxy-2-methyl-2-(E)-butenyl 4-diphosphate reductase (ipdp) (IPDPS), EC 1.17.1.2
   H+ + 1-hydroxy-2-methyl-2-(E)-butenyl 4-diphosphate + NADH -> H2O + Isopentenyl diphosphate + NAD+  (cytosol)
   Genes: WP_026883031.1

18. Thiazole phosphate synthesis (THZPSN)
   ATP + L-Cysteine + 1-deoxy-D-xylulose 5-phosphate + L-Tyrosine -> 4-Methyl-5-(2-phosphoethyl)-thiazole + L-Alanine + AMP + CO2 + H+ + H2O + Diphosphate + 4-Hydroxy-benzyl alcohol  (cytosol)
   Genes: WP_026883728.1 or WP_026884920.1 or (WP_026882505.1 and WP_026882793.1)

19. Thiamine-phosphate diphosphorylase (TMPPP), EC 2.5.1.3
   2-Methyl-4-amino-5-hydroxymethylpyrimidine diphosphate + 4-Methyl-5-(2-phosphoethyl)-thiazole + H+ -> Diphosphate + Thiamin monophosphate  (cytosol)
   Genes: WP_026882498.1 or WP_026884079.1

20. Thiamine-phosphate kinase (TMPK), EC 2.7.4.16
   ATP + Thiamin monophosphate -> ADP + Thiamine diphosphate  (cytosol)
   Genes: WP_026884223.1

21. Acidphosphatase (THMDP), EC 3.1.3.2
   2 H2O + Thiamine diphosphate -> H+ + 2 Phosphate + Thiamin  (cytosol)

22. Alanine transaminase (ALATA_L2)
   L-Alanine + Pyridoxal 5'-phosphate -> Pyridoxamine 5'-phosphate + Pyruvate  (cytosol)

23. Pyridoxamine 5'-phosphate oxidase (PYAM5PO), EC 1.4.3.5
   H2O + O2 + Pyridoxamine 5'-phosphate -> Hydrogen peroxide + Ammonium + Pyridoxal 5'-phosphate  (cytosol)
   Genes: WP_026883732.1

24. Dihydrofolate synthase (DHFS), EC 6.3.2.17
   ATP + Dihydropteroate + L-Glutamate -> ADP + 7,8-Dihydrofolate + H+ + Phosphate  (cytosol)
   Genes: WP_026884480.1

25. Dihydrofolate reductase (DHFR), EC 1.5.1.3
   7,8-Dihydrofolate + H+ + NADPH <-> NADP+ + 5,6,7,8-Tetrahydrofolate  (cytosol)
   Genes: WP_026884784.1

26. Glutamyl-tRNA synthetase (GLUTRS), EC 6.1.1.24
   ATP + L-Glutamate + TRNA (Glu) -> AMP + L-Glutamyl-tRNA(Glu) + Diphosphate  (cytosol)
   Genes: WP_026882857.1

27. Glutamyl-tRNA reductase (GLUTRR), EC 1.2.1.70
   L-Glutamyl-tRNA(Glu) + H+ + NADPH -> L-Glutamate 1-semialdehyde + NADP+ + TRNA (Glu)  (cytosol)
   Genes: WP_026882146.1

28. Glutamate-1-semialdehyde aminotransferase (G1SAT), EC 5.4.3.8
   L-Glutamate 1-semialdehyde <-> 5-Amino-4-oxopentanoate  (cytosol)
   Genes: WP_026882174.1

29. Porphobilinogen synthase (PPBNGS), EC 4.2.1.24
   2 5-Amino-4-oxopentanoate -> H+ + 2 H2O + Porphobilinogen  (cytosol)
   Genes: WP_026883840.1

30. Hydroxymethylbilane synthase (HMBS), EC 4.3.1.8
   H2O + 4 Porphobilinogen -> Hydroxymethylbilane + 4 Ammonium  (cytosol)
   Genes: WP_026882147.1

31. Uroporphyrinogen-III synthase (UPP3S), EC 4.2.1.75
   Hydroxymethylbilane -> H2O + Uroporphyrinogen III  (cytosol)
   Genes: WP_026882148.1

32. Uroporphyrinogen methyltransferase (UPP3MT), EC 2.1.1.107
   2 S-Adenosyl-L-methionine + Uroporphyrinogen III -> 2 S-Adenosyl-L-homocysteine + Dihydrosirohydrochlorin + H+  (cytosol)
   Genes: WP_026882131.1 or WP_026882148.1

33. Sirohydrochlorin dehydrogenase (NAD) (SHCHD2), EC 1.3.1.76
   Dihydrosirohydrochlorin + NAD+ -> H+ + NADH + Sirohydrochlorin  (cytosol)
   Genes: WP_026882131.1

34. Sirohydrochlorin ferrochelatase (SHCHF), EC 4.99.1.4
   Fe2+ + Sirohydrochlorin -> 3 H+ + Siroheme  (cytosol)
   Genes: WP_026882131.1

35. Uroporphyrinogen decarboxylase (uroporphyrinogen III) (UPPDC1), EC 4.1.1.37
   4 H+ + Uroporphyrinogen III -> 4 CO2 + Coproporphyrinogen III  (cytosol)

36. Coproporphyrinogen oxidase (O2 required) (CPPPGO), EC 1.3.3.3
   Coproporphyrinogen III + 2 H+ + O2 -> 2 CO2 + 2 H2O + Protoporphyrinogen IX  (cytosol)
   Genes: WP_026882322.1 or WP_026884373.1

37. Protoporphyrinogen oxidase (aerobic) (PPPGO), EC 1.3.3.4
   1.5 O2 + Protoporphyrinogen IX -> 3 H2O + Protoporphyrin  (cytosol)
   Genes: WP_026882091.1

38. Ferrochelatase (FCLT), EC 4.99.1.1
   Fe2+ + Protoporphyrin -> 2 H+ + Protoheme  (cytosol)

39. 4-amino-2-methyl-5-phosphomethylpyrimidine synthetase (AMPMS2)
   5-amino-1-(5-phospho-D-ribosyl)imidazole + H2O + NAD+ -> 4-Amino-2-methyl-5-phosphomethylpyrimidine + 2 Formate + 3 H+ + NADH  (cytosol)
   Genes: WP_026884077.1

40. Phosphomethylpyrimidine kinase (PMPK), EC 2.7.4.7
   4-Amino-2-methyl-5-phosphomethylpyrimidine + ATP -> 2-Methyl-4-amino-5-hydroxymethylpyrimidine diphosphate + ADP  (cytosol)
   Genes: WP_026882501.1

41. 2-Methyl-4-amino-5-hydroxymethylpyrimidine diphosphatase (2MAHMP)
   2-Methyl-4-amino-5-hydroxymethylpyrimidine diphosphate + H2O -> 4-Amino-2-methyl-5-phosphomethylpyrimidine + H+ + Phosphate  (cytosol)
   Genes: WP_026883832.1

42. Aspartate 1-decarboxylase (ASP1DC), EC 4.1.1.15
   L-Aspartate + H+ -> Beta-Alanine + CO2  (cytosol)
   Genes: WP_026882707.1 or WP_026882823.1

43. Pantothenate synthase (PANTS), EC 6.3.2.1
   Beta-Alanine + ATP + (R)-Pantoate -> AMP + H+ + (R)-Pantothenate + Diphosphate  (cytosol)
   Genes: WP_026882708.1

44. Pantothenate kinase (PNTK), EC 2.7.1.33
   ATP + (R)-Pantothenate -> D-4'-Phosphopantothenate + ADP + H+  (cytosol)
   Genes: WP_026883610.1 or WP_026884309.1

45. Phosphopantothenate-cysteine ligase (PPNCL2), EC 6.3.2.5
   D-4'-Phosphopantothenate + CTP + L-Cysteine -> N-((R)-4-Phosphopantothenoyl)-L-cysteine + CMP + H+ + Diphosphate  (cytosol)
   Genes: WP_026882348.1

46. Phosphopantothenoylcysteine decarboxylase (PPCDC), EC 4.1.1.36
   N-((R)-4-Phosphopantothenoyl)-L-cysteine + H+ -> CO2 + Pantetheine 4'-phosphate  (cytosol)
   Genes: WP_026882348.1 or WP_026884713.1

47. Pantetheine-phosphate adenylyltransferase (PTPATi), EC 2.7.7.3
   ATP + H+ + Pantetheine 4'-phosphate -> Dephospho-CoA + Diphosphate  (cytosol)
   Genes: WP_026882333.1

48. Dephospho-CoA kinase (DPCOAK), EC 2.7.1.24
   ATP + Dephospho-CoA -> ADP + CoA + H+  (cytosol)
   Genes: WP_026884815.1

49. L-aspartate oxidase (ASPO6), EC 1.4.3.16
   L-Aspartate + O2 -> H+ + Hydrogen peroxide + Iminoaspartate  (cytosol)

50. Quinolinate synthase (QULNS), EC 2.5.1.72
   Dihydroxyacetone phosphate + Iminoaspartate -> 2 H2O + Phosphate + Quinolinate  (cytosol)
   Genes: WP_026883308.1

51. Nicotinate-nucleotide diphosphorylase (carboxylating) (NNDPR), EC 2.4.2.19
   2 H+ + 5-Phospho-alpha-D-ribose 1-diphosphate + Quinolinate -> CO2 + Nicotinate D-ribonucleotide + Diphosphate  (cytosol)
   Genes: WP_026883310.1

52. Biotin synthase (BTS3r), EC 2.8.1.6
   Dethiobiotin + 2 Sulfur <-> Biotin + Hydrogen sulfide  (cytosol)
   Genes: WP_026881201.1

53. Biotin synthase (BTS4), EC 2.8.1.6
   S-Adenosyl-L-methionine + Dethiobiotin + Sulfur -> Biotin + 5'-Deoxyadenosine + H+ + L-Methionine  (cytosol)
   Genes: WP_026883727.1

54. 5'-deoxyadenosine nuclosidase (5DOAN)
   5'-Deoxyadenosine + H2O -> 5'-deoxyribose + Adenine  (cytosol)

55. 3,4-Dihydroxy-2-butanone-4-phosphate synthase (DB4PS), EC 4.1.99.12
   D-Ribulose 5-phosphate -> 3,4-dihydroxy-2-butanone 4-phosphate + Formate + H+  (cytosol)
   Genes: WP_026881911.1

56. Riboflavin synthase (RBFSa), EC 2.5.1.78
   4-(1-D-Ribitylamino)-5-aminouracil + 3,4-dihydroxy-2-butanone 4-phosphate -> 6,7-Dimethyl-8-(1-D-ribityl)lumazine + 2 H2O + Phosphate  (cytosol)
   Genes: WP_026881910.1

57. Riboflavin synthase (RBFSb), EC 2.5.1.9
   2 6,7-Dimethyl-8-(1-D-ribityl)lumazine -> 4-(1-D-Ribitylamino)-5-aminouracil + Riboflavin  (cytosol)

58. Riboflavin kinase (RBFK), EC 2.7.1.26
   ATP + Riboflavin -> ADP + FMN + H+  (cytosol)
   Genes: WP_026882287.1 or WP_084156437.1

59. FMN adenylyltransferase (FMNAT), EC 2.7.7.2
   ATP + FMN + H+ -> FAD + Diphosphate  (cytosol)
   Genes: WP_026882287.1

60. FMN reductase (FMNRx), EC 1.5.1.42
   FMN + H+ + NADH -> Reduced FMN + NAD+  (cytosol)
   Genes: WP_026881121.1 or WP_035796021.1

61. FMN reductase (FMNRx2), EC 1.5.1.39
   FMN + H+ + NADPH -> Reduced FMN + NADP+  (cytosol)
   Genes: WP_035796021.1

62. 1,4-dihydroxy-2-napthoyl-CoA synthase (DHNCOAS)
   H+ + O-Succinylbenzoyl-CoA -> 1,4-dihydroxy-2-napthoyl-CoA + H2O  (cytosol)

63. 1,4-dihydroxy-2-napthoyl-CoA thioesterase (DHNCOAT)
   1,4-dihydroxy-2-napthoyl-CoA + H2O -> CoA + 1,4-Dihydroxy-2-naphthoate + H+  (cytosol)
   Genes: WP_026884599.1

64. Glutathione oxidoreductase (GTHOr), EC 1.8.1.7
   Oxidized glutathione + H+ + NADPH <-> 2 Reduced glutathione + NADP+  (cytosol)

65. GTP cyclohydrolase I (GTPCI), EC 3.5.4.16
   GTP + H2O -> 2-Amino-4-hydroxy-6-(erythro-1,2,3-trihydroxypropyl)dihydropteridine triphosphate + Formate + H+  (cytosol)
   Genes: WP_026884596.1

66. Dihydroneopterin triphosphate pyrophosphatase (DNTPPA), EC 3.6.1.67
   2-Amino-4-hydroxy-6-(erythro-1,2,3-trihydroxypropyl)dihydropteridine triphosphate + H2O -> Dihydroneopterin monophosphate + H+ + Diphosphate  (cytosol)
   Genes: WP_026882259.1

67. Dihydroneopterin monophosphate dephosphorylase (DNMPPA), EC 3.6.1.-
   Dihydroneopterin monophosphate + H2O -> Dihydroneopterin + Phosphate  (cytosol)
   Genes: WP_026882259.1 or WP_026883983.1

68. GTP cyclohydrolase II (25drapp) (GTPCII2), EC 3.5.4.25
   GTP + 3 H2O -> 2,5-Diamino-6-(ribosylamino)-4-(3H)-pyrimidinone 5'-phosphate + Formate + 2 H+ + Diphosphate  (cytosol)
   Genes: WP_026881911.1

69. Diaminohydroxyphosphoribosylaminopryrimidine deaminase (25drapp) (DHPPDA2), EC 3.5.4.26
   2,5-Diamino-6-(ribosylamino)-4-(3H)-pyrimidinone 5'-phosphate + H+ + H2O -> 5-Amino-6-(5'-phosphoribosylamino)uracil + Ammonium  (cytosol)

70. 5-amino-6-(5-phosphoribosylamino)uracil reductase (APRAUR), EC 1.1.1.193
   5-Amino-6-(5'-phosphoribosylamino)uracil + H+ + NADPH -> 5-Amino-6-(5'-phosphoribitylamino)uracil + NADP+  (cytosol)
   Genes: WP_051624104.1

71. Pyrimidine phosphatase (PMDPHT), EC 3.1.3.-
   5-Amino-6-(5'-phosphoribitylamino)uracil + H2O -> 4-(1-D-Ribitylamino)-5-aminouracil + Phosphate  (cytosol)

72. GTP diphosphokinase (GTPDPK), EC 2.7.6.5
   ATP + GTP -> AMP + Guanosine 3'-diphosphate 5'-triphosphate + H+  (cytosol)
   Genes: WP_026883865.1 or WP_026884375.1

73. Guanosine 3'-diphosphate 5'-triphosphate 3'-diphosphatase (GDPTPDP), EC 3.1.7.2
   Guanosine 3'-diphosphate 5'-triphosphate + H2O -> GTP + Diphosphate  (cytosol)

74. Hydroxyethylthiazole kinase (HETZK), EC 2.7.1.50
   4-Methyl-5-(2-hydroxyethyl)-thiazole + ATP -> 4-Methyl-5-(2-phosphoethyl)-thiazole + ADP + H+  (cytosol)
   Genes: WP_026882499.1

75. Hydroxymethylpyrimidine kinase (ATP) (HMPK1), EC 2.7.1.49
   4-Amino-5-hydroxymethyl-2-methylpyrimidine + ATP -> 4-Amino-2-methyl-5-phosphomethylpyrimidine + ADP + H+  (cytosol)
   Genes: WP_026882501.1

76. Isochorismate synthase (ICHORS), EC 5.4.4.2
   Chorismate <-> Isochorismate  (cytosol)

77. Isochorismatase (ICHORT), EC 3.3.2.1
   H2O + Isochorismate -> 2,3-Dihydro-2,3-dihydroxybenzoate + Pyruvate  (cytosol)
   Genes: WP_026883444.1

78. 2,3-dihydro-2,3-dihydroxybenzoate dehydrogenase (DHBD), EC 1.3.1.28
   2,3-Dihydro-2,3-dihydroxybenzoate + NAD+ <-> 2,3-Dihydroxybenzoate + H+ + NADH  (cytosol)

79. 2,3-dihydroxybenzoate adenylate synthase (DHBS), EC 2.7.7.58
   2,3-Dihydroxybenzoate + ATP + H+ -> (2,3-Dihydroxybenzoyl)adenylate + Diphosphate  (cytosol)

80. Enterochelin synthase (ENTCS_1)
   3 (2,3-Dihydroxybenzoyl)adenylate + 3 L-seryl-AMP -> 6 AMP + Enterochelin + 6 H+  (cytosol)

81. 3-methyl-2-oxobutanoate hydroxymethyltransferase (MOHMT), EC 2.1.2.11
   3-Methyl-2-oxobutanoate + H2O + 5,10-Methylenetetrahydrofolate -> 2-Dehydropantoate + 5,6,7,8-Tetrahydrofolate  (cytosol)
   Genes: WP_026882709.1

82. 2-dehydropantoate 2-reductase (DPR), EC 1.1.1.169
   2-Dehydropantoate + H+ + NADPH -> NADP+ + (R)-Pantoate  (cytosol)
   Genes: WP_026881177.1 or WP_026883354.1

83. NAD diphosphatase (NADDP), EC 3.6.1.9
   H2O + NAD+ -> AMP + 2 H+ + NMN  (cytosol)
   Genes: WP_026884216.1 or WP_051624146.1

84. NAD kinase (NADK), EC 2.7.1.23
   ATP + NAD+ -> ADP + H+ + NADP+  (cytosol)
   Genes: WP_026881328.1

85. NAD synthase (nh3) (NADS1), EC 6.3.1.5
   ATP + Deamino-NAD+ + Ammonium -> AMP + H+ + NAD+ + Diphosphate  (cytosol)
   Genes: WP_026884513.1

86. Nicotinamidase (NNAM), EC 3.5.1.19
   H2O + Nicotinamide -> Nicotinate + Ammonium  (cytosol)
   Genes: WP_026883445.1 or WP_035796162.1 or WP_035796480.1

87. Ribosylnicotinamide kinase (RNMK), EC 2.7.1.22
   ATP + N Ribosylnicotinamide C11H15N2O5 -> ADP + H+ + NMN  (cytosol)
   Genes: WP_026883670.1

88. (L-seryl)adenylate synthase (SERASr)
   ATP + H+ + L-Serine <-> Diphosphate + L-seryl-AMP  (cytosol)
   Genes: WP_026882822.1

89. 4-Hydroxy-L-threonine kinase (4HTHRK), EC 2.7.1
   4-Hydroxy-L-threonine + ATP -> ADP + H+ + O-Phospho-4-hydroxy-L-threonine  (cytosol)

90. 4-Hydroxy-L-threonine synthase (4HTHRS), EC 4.2.3.1
   H2O + O-Phospho-4-hydroxy-L-threonine -> 4-Hydroxy-L-threonine + Phosphate  (cytosol)
   Genes: WP_026883814.1

91. Biotin synthase (BTS5)
   [2Fe-2S] iron-sulfur cluster + S-Adenosyl-L-methionine + Dethiobiotin -> [2Fe-1S] desulfurated iron-sulfur cluster + Biotin + 5'-Deoxyadenosine + H+ + L-Methionine  (cytosol)
   Genes: WP_026883727.1

92. ISC [2Fe-2S] regeneration (I2FE2SR)
   [2Fe-1S] desulfurated iron-sulfur cluster + IscS with bound sulfur + IscU scaffold protein -> 4 H+ + IscS sulfur acceptor protein + IscU with bound [2Fe-2S] cluster  (cytosol)
   Genes: WP_026881903.1 and WP_026884319.1

93. ISC Cysteine desulfuration (ICYSDS)
   L-Cysteine + IscS sulfur acceptor protein -> L-Alanine + IscS with bound sulfur  (cytosol)
   Genes: WP_026884319.1

94. ISC [2Fe-2S] Transfer (I2FE2ST)
   4 H+ + IscU with bound [2Fe-2S] cluster -> [2Fe-2S] iron-sulfur cluster + IscU scaffold protein  (cytosol)

Genes: WP_026883832.1, WP_026883814.1, WP_026883731.1, WP_026883095.1, WP_026884826.1, WP_026884824.1, WP_026884825.1, WP_026884730.1, WP_026884077.1, WP_051624104.1, WP_026882707.1, WP_026882823.1, WP_026881201.1, WP_026883727.1, WP_026882077.1, WP_026882322.1, WP_026884373.1, WP_026881911.1, WP_026884784.1, WP_026884480.1, WP_026884599.1, WP_026881324.1, WP_026883031.1, WP_026882259.1, WP_026883983.1, WP_026884815.1, WP_026881177.1, WP_026883354.1, WP_026882299.1, WP_026881326.1, WP_026882287.1, WP_026881121.1, WP_035796021.1, WP_026882174.1, WP_026882146.1, WP_026882857.1, WP_026884596.1, WP_026883865.1, WP_026884375.1, WP_026882499.1, WP_026882147.1, WP_026882501.1, WP_026881903.1, WP_026884319.1, WP_026883444.1, WP_026882297.1, WP_026884038.1, WP_035795763.1, WP_026883575.1, WP_026882709.1, WP_026884216.1, WP_051624146.1, WP_026881328.1, WP_026884513.1, WP_026883445.1, WP_035796162.1, WP_035796480.1, WP_026883310.1, WP_026882708.1, WP_026883610.1, WP_026884309.1, WP_026883840.1, WP_026882348.1, WP_026884713.1, WP_026882091.1, WP_026882333.1, WP_026883732.1, WP_026883308.1, WP_084156437.1, WP_026881910.1, WP_026883670.1, WP_026882822.1, WP_026882131.1, WP_026883728.1, WP_026884920.1, WP_026882505.1, WP_026882793.1, WP_026884223.1, WP_026882498.1, WP_026884079.1, WP_026882302.1, WP_026884495.1, WP_026882148.1